Terpenoid backbone biosynthesis - Artemia franciscana
KEGG pathway afra00900
Organism: Artemia franciscana (Eukaryotes > Animals > other Arthropods > Crustaceans)
The steps and any description are KEGG's general ones. This genome's genes are matched to them by orthology.
Only part of this genome's gene assignments is listed here.
Class: Metabolism > Metabolism of terpenoids and polyketides

Terpenoids, also known as isoprenoids, are a large class of natural products consisting of isoprene (C5) units. There are two biosynthetic pathways, the mevalonate pathway and the non-mevalonate pathway or the MEP/DOXP pathway, for the terpenoid building blocks: isopentenyl diphosphate (IPP) and dimethylallyl diphosphate (DMAPP). The action of prenyltransferases then generates higher-order building blocks: geranyl diphosphate (GPP), farsenyl diphosphate (FPP), and geranylgeranyl diphosphate (GGPP), which are the precursors of monoterpenoids (C10), sesquiterpenoids (C15), and diterpenoids (C20), respectively. Condensation of these building blocks gives rise to the precursors of sterols (C30) and carotenoids (C40). The MEP/DOXP pathway is absent in higher animals and fungi, but in green plants the MEP/DOXP and mevalonate pathways co-exist in separate cellular compartments. The MEP/DOXP pathway, operating in the plastids, is responsible for the formation of essential oil monoterpenes and linalyl acetate, some sesquiterpenes, diterpenes, and carotenoids and phytol. The mevalonate pathway, operating in the cytosol, gives rise to triterpenes, sterols, and most sesquiterpenes.

C5 isoprenoid biosynthesis, mevalonate pathway (module M00095, complete in this genome)
Step 1: Acetyl-CoA <=> Acetoacetyl-CoA. 2 Acetyl-CoA <=> CoA + Acetoacetyl-CoA (R00238, EC 2.3.1.9). Catalysed by acetyl-CoA C-acetyltransferase: Acat1 (136032295).
Step 2: Acetoacetyl-CoA + Acetyl-CoA => (S)-3-Hydroxy-3-methylglutaryl-CoA. (S)-3-Hydroxy-3-methylglutaryl-CoA + CoA <=> Acetyl-CoA + H2O + Acetoacetyl-CoA (R01978, EC 2.3.3.10). Catalysed by hydroxymethylglutaryl-CoA synthase: 136032809.
Step 3: (S)-3-Hydroxy-3-methylglutaryl-CoA => (R)-Mevalonate. (R)-Mevalonate + CoA + 2 NADP+ <=> (S)-3-Hydroxy-3-methylglutaryl-CoA + 2 NADPH + 2 H+ (R02082, EC 1.1.1.34). Catalysed by hydroxymethylglutaryl-CoA reductase (NADPH): Hmgcr (136040737).
Step 4: (R)-Mevalonate => (R)-5-Phosphomevalonate. ATP + (R)-Mevalonate <=> ADP + (R)-5-Phosphomevalonate (R02245, EC 2.7.1.36). Catalysed by mevalonate kinase: 136032914.
Step 5: (R)-5-Phosphomevalonate => (R)-5-Diphosphomevalonate. ATP + (R)-5-Phosphomevalonate <=> ADP + (R)-5-Diphosphomevalonate (R03245, EC 2.7.4.2). Catalysed by phosphomevalonate kinase: 136040638.
Step 6: (R)-5-Diphosphomevalonate => Isopentenyl diphosphate. ATP + (R)-5-Diphosphomevalonate <=> ADP + Orthophosphate + Isopentenyl diphosphate + CO2 (R01121, EC 4.1.1.33). Catalysed by diphosphomevalonate decarboxylase: 136036449, 136036450.
Step 7: Isopentenyl diphosphate <=> Dimethylallyl diphosphate (R01123, EC 5.3.3.2). Catalysed by isopentenyl-diphosphate Delta-isomerase: Idi (136031334).

C10-C20 isoprenoid biosynthesis, non-plant eukaryotes (module M00367, complete in this genome)
Step 1: Dimethylallyl diphosphate + Isopentenyl diphosphate => Geranyl diphosphate. Dimethylallyl diphosphate + Isopentenyl diphosphate <=> Diphosphate + Geranyl diphosphate (R01658, EC 2.5.1.1). Catalysed by farnesyl diphosphate synthase: 136024908, 136024909, 136025231, 136033086, 136033088; geranylgeranyl diphosphate synthase, type III: qm (136038843).
Step 2: Geranyl diphosphate + Isopentenyl diphosphate => trans,trans-Farnesyl diphosphate. Geranyl diphosphate + Isopentenyl diphosphate <=> Diphosphate + trans,trans-Farnesyl diphosphate (R02003, EC 2.5.1.10). Catalysed by farnesyl diphosphate synthase: 136024908, 136024909, 136025231, 136033086, 136033088; geranylgeranyl diphosphate synthase, type III: qm.
Step 3: trans,trans-Farnesyl diphosphate + Isopentenyl diphosphate => Geranylgeranyl diphosphate. trans,trans-Farnesyl diphosphate + Isopentenyl diphosphate <=> Diphosphate + Geranylgeranyl diphosphate (R02061, EC 2.5.1.29). Catalysed by geranylgeranyl diphosphate synthase, type III: qm.

Further reactions
* trans,trans-Farnesyl diphosphate => ditrans,polycis-Polyprenyl diphosphate. trans,trans-Farnesyl diphosphate + n Isopentenyl diphosphate <=> ditrans,polycis-Polyprenyl diphosphate + n Diphosphate (R05556, EC 2.5.1.87). Catalysed by ditrans,polycis-polyprenyl diphosphate synthase: 136031095, 136031265, 136043647; dehydrodolichyl diphosphate syntase complex subunit NUS1: 136030318.
* trans,trans-Farnesyl diphosphate => all-trans-Decaprenyl diphosphate. trans,trans-Farnesyl diphosphate + 7 Isopentenyl diphosphate <=> all-trans-Decaprenyl diphosphate + 7 Diphosphate (R09249, EC 2.5.1.91). Catalysed by decaprenyl-diphosphate synthase subunit 1: qless (136034353); decaprenyl-diphosphate synthase subunit 2: Pdss2 (136029967).
* trans,trans-Farnesyl diphosphate => S-Farnesyl protein. trans,trans-Farnesyl diphosphate + Protein-cysteine <=> S-Farnesyl protein + Diphosphate (R09844, EC 2.5.1.58). Catalysed by protein farnesyltransferase subunit beta: Fntb (136029677); protein farnesyltransferase/geranylgeranyltransferase type-1 subunit alpha: Fnta (136035514).
* S-Farnesyl protein => Protein C-terminal S-farnesyl-L-cysteine. S-Farnesyl protein + H2O <=> Protein C-terminal S-farnesyl-L-cysteine + Peptide (R09845, EC 3.4.24.84). Catalysed by STE24 endopeptidase: 136043911; intramembrane prenyl-peptidase: Sras (136042257).
* Protein C-terminal S-farnesyl-L-cysteine => Protein C-terminal S-farnesyl-L-cysteine methyl ester. S-Adenosyl-L-methionine + Protein C-terminal S-farnesyl-L-cysteine <=> S-Adenosyl-L-homocysteine + Protein C-terminal S-farnesyl-L-cysteine methyl ester (R04496, EC 2.1.1.100). Catalysed by protein-S-isoprenylcysteine O-methyltransferase: ste14 (136030347).

Modules complete in this genome
* C10-C20 isoprenoid biosynthesis, non-plant eukaryotes (M00367)
* C5 isoprenoid biosynthesis, mevalonate pathway (M00095)
